One subsystem of EMBL GEMs Methylohalobius crimeensis 10Ki, a genome-scale metabolic model of Methylohalobius crimeensis 10Ki: 15 reactions and 11 genes.
The model file names no subsystems; reactions are grouped by the subsystem or pathway that their identifiers have in BiGG, VMH, KEGG or MetaCyc, so a group may be only a fragment of its pathway.

- 2-Oxobutanoate + H+ + Pyruvate → (S)-2-Aceto-2-hydroxybutanoate + CO2 in the cytosol. 2-aceto-2-hydroxybutanoate synthase (EC 2.2.1.6), encoded by WP_022947184.1 and WP_022947185.1.
- (S)-2-Aceto-2-hydroxybutanoate + H+ + NADPH ⇌ (R)-2,3-Dihydroxy-3-methylpentanoate + NADP+ in the cytosol. Ketol-acid reductoisomerase (2-Acetolactate) (EC 1.1.1.86), encoded by WP_022947186.1.
- (R)-2,3-Dihydroxy-3-methylpentanoate → (S)-3-Methyl-2-oxopentanoate + H2O in the cytosol. Dihydroxy-acid dehydratase (2,3-dihydroxy-3-methylpentanoate) (EC 4.2.1.9), encoded by WP_022949045.1.
- 2-Oxoglutarate + L-Isoleucine ⇌ (S)-3-Methyl-2-oxopentanoate + L-Glutamate in the cytosol. Isoleucine transaminase (EC 2.6.1.42), encoded by WP_022948950.1 or WP_022949156.1.
- 2-Oxoglutarate + L-Leucine ⇌ 4-Methyl-2-oxopentanoate + L-Glutamate in the cytosol. Leucine transaminase (EC 2.6.1.67), encoded by WP_022949156.1.
- 4-Methyl-2-oxopentanoate + L-Glutamate → 2-Oxoglutarate + L-Leucine in the cytosol. Leucine transaminase (irreversible) (EC 2.6.1.67), encoded by WP_022948950.1.
- 2-Oxoglutarate + L-Valine ⇌ 3-Methyl-2-oxobutanoate + L-Glutamate in the cytosol. Valine transaminase (EC 2.6.1.6), encoded by WP_022948950.1 or WP_022949156.1.
- 3-Methyl-2-oxobutanoate + Acetyl-CoA + H2O → 3-Carboxy-3-hydroxy-4-methylpentanoate + CoA + H+ in the cytosol. 2-isopropylmalate synthase (EC 2.3.3.13), encoded by WP_022947189.1 or WP_022947787.1.
- 2-Isopropylmaleate + H2O ⇌ 3-Carboxy-3-hydroxy-4-methylpentanoate in the cytosol. 2-isopropylmalate hydratase (EC 4.2.1.33), encoded by WP_022947862.1 or (WP_022947862.1 and WP_022947863.1).
- H+ + 2 Pyruvate → (S)-2-Acetolactate + CO2 in the cytosol. Acetolactate synthase (EC 2.2.1.6), encoded by WP_022947184.1 and WP_022947185.1.
- (R)-2,3-Dihydroxy-3-methylbutanoate + NADP+ ⇌ (S)-2-Acetolactate + H+ + NADPH in the cytosol. Ketol-acid reductoisomerase (2,3-dihydroxy-3-methylbutanoate) (EC 1.1.1.86), encoded by WP_022947186.1.
- (R)-2,3-Dihydroxy-3-methylbutanoate → 3-Methyl-2-oxobutanoate + H2O in the cytosol. Dihydroxy-acid dehydratase (2,3-dihydroxy-3-methylbutanoate) (EC 4.2.1.9), encoded by WP_022949045.1.
- 3-Carboxy-2-hydroxy-4-methylpentanoate + NAD+ → 3-Carboxy-4-methyl-2-oxopentanoate + H+ + NADH in the cytosol. 3-isopropylmalate dehydrogenase (EC 1.1.1.85), encoded by WP_022947864.1.
- 3-Carboxy-4-methyl-2-oxopentanoate + H+ → 4-Methyl-2-oxopentanoate + CO2 in the cytosol. 2-Oxo-4-methyl-3-carboxypentanoate decarboxylation (EC 1.1.1.85), spontaneous (no gene).
- 3-Carboxy-2-hydroxy-4-methylpentanoate ⇌ 2-Isopropylmaleate + H2O in the cytosol. 3-isopropylmalate dehydratase (EC 4.2.1.33), encoded by WP_022947862.1 or (WP_022947862.1 and WP_022947863.1).

Genes: WP_022947184.1, WP_022947185.1, WP_022949045.1, WP_022948950.1, WP_022949156.1, WP_022947864.1, WP_022947862.1, WP_022947863.1, WP_022947189.1, WP_022947787.1, WP_022947186.1

Subsystem: Valine, leucine, and isoleucine metabolism